Menaquinone biosynthesis in Sulfuricurvum kujiense DSM 16994

Genome GCF_000183725.1 (Campylobacterota); 6 of 12 orthologous groups present.

- MenH, 2-succinyl-6-hydroxy-2,4-cyclohexadiene-1-carboxylate synthase (COG0596; EC 4.2.99.20): SULKU_RS04770 (WP_013459803.1, 244 aa)
- MenE/FadK, O-succinylbenzoic acid-CoA ligase (COG0318; EC 6.2.1.26): SULKU_RS01335 (WP_041666850.1, 513 aa), SULKU_RS02965 (WP_013459450.1, 500 aa)
- FadM, 1,4-dihydroxy-2-naphthoyl-CoA hydrolase (COG0824; EC 3.1.2.28): SULKU_RS06925 (WP_013460233.1, 123 aa)
- MqnA, Chorismate dehydratase (COG1427; EC 4.2.1.151): SULKU_RS11910 (WP_013461224.1, 226 aa)
- MtnN, Futalosine hydrolase (COG0775; EC 3.2.2.26): SULKU_RS00585 (WP_013458981.1, 178 aa), SULKU_RS00755 (WP_013459009.1, 261 aa), SULKU_RS03905 (WP_013459634.1, 230 aa)
- MqnD, 1,4-dihydroxy-6-naphtoate synthase (COG2107; EC 4.1.-.-): SULKU_RS00235 (WP_013458913.1, 287 aa)
Not found in this genome: MenF (COG1169), MenD (COG1165), MenC (COG1441), MenB (COG0447), MenA (COG1575), Add (COG1816)
